KBase model GCF_000013165.1: Reactions with no subsystem (part 2 of 2)
Organism: Ehrlichia sennetsu str. Miyayama
185 reactions and 120 genes.

84. 13-methyl-tetra-decanoyl-ACP:malonyl-[acyl-carrier-protein] C-acyltransferase (decarboxylating) (rxn05404_c0), EC 2.3.1.0
   Malonyl-acyl-carrierprotein- + 13-methyl-tetra-decanoyl-ACP -> CO2 + ACP + 15-methyl-3-oxo-hexa-decanoyl-ACP  (cytosol)
   Genes: NSE_RS01825

85. 15-methyl-3-oxo-hexa-decanoyl-ACP:NADP+ oxidoreductase (rxn05405_c0), EC 1.1.1.0
   NADPH + H+ + 15-methyl-3-oxo-hexa-decanoyl-ACP <-> NADP + 15-methyl-3-hydroxy-hexa-decanoyl-ACP  (cytosol)
   Genes: NSE_RS02685

86. 15-methyl-3-hydroxy-hexa-decanoyl-ACP hydro-lyase (rxn05406_c0), EC 4.2.1.0
   15-methyl-3-hydroxy-hexa-decanoyl-ACP -> H2O + 15-methyl-trans-hexa-dec-2-enoyl-ACP  (cytosol)

87. 15-methyl-trans-hexa-dec-2-enoyl-ACP:NAD+ oxidoreductase (A-specific) (rxn05444_c0), EC 1.3.1.0
   NADH + H+ + 15-methyl-trans-hexa-dec-2-enoyl-ACP -> NAD + 15-methyl-hexa-decanoyl-ACP  (cytosol)
   Genes: NSE_RS00185

88. 4-methyl-3-oxo-pentanoyl-ACP:NADP+ oxidoreductase (rxn05410_c0), EC 1.1.1.0
   NADPH + H+ + 4-methyl-3-oxo-pentanoyl-ACP <-> NADP + 4-methyl-3-hydroxy-pentanoyl-ACP  (cytosol)
   Genes: NSE_RS02685

89. 4-methyl-3-oxo-hexanoyl-ACP:NADP+ oxidoreductase (rxn05360_c0), EC 1.1.1.0
   NADPH + H+ + 4-methyl-3-oxo-hexanoyl-ACP <-> NADP + 4-methyl-3-hydroxy-hexanoyl-ACP  (cytosol)
   Genes: NSE_RS02685

90. 4-methyl-3-hydroxy-hexanoyl-ACP hydro-lyase (rxn05361_c0), EC 4.2.1.0
   4-methyl-3-hydroxy-hexanoyl-ACP -> H2O + 4-methyl-trans-hex-2-enoyl-ACP  (cytosol)

91. 4-methyl-trans-hex-2-enoyl-ACP:NAD+ oxidoreductase (A-specific) (rxn05433_c0), EC 1.3.1.0
   NADH + H+ + 4-methyl-trans-hex-2-enoyl-ACP -> NAD + 4-methyl-hexanoyl-ACP  (cytosol)
   Genes: NSE_RS00185

92. 4-methyl-hexanoyl-ACP:malonyl-[acyl-carrier-protein] C-acyltransferase (decarboxylating) (rxn05363_c0), EC 2.3.1.0
   Malonyl-acyl-carrierprotein- + 4-methyl-hexanoyl-ACP -> CO2 + ACP + 6-methyl-3-oxo-octanoyl-ACP  (cytosol)
   Genes: NSE_RS01825

93. 6-methyl-3-oxo-octanoyl-ACP:NADP+ oxidoreductase (rxn05364_c0), EC 1.1.1.0
   NADPH + H+ + 6-methyl-3-oxo-octanoyl-ACP <-> NADP + 6-methyl-3-hydroxy-octanoyl-ACP  (cytosol)
   Genes: NSE_RS02685

94. 6-methyl-3-hydroxy-octanoyl-ACP hydro-lyase (rxn05365_c0), EC 4.2.1.0
   6-methyl-3-hydroxy-octanoyl-ACP -> H2O + 6-methyl-trans-oct-2-enoyl-ACP  (cytosol)

95. 6-methyl-trans-oct-2-enoyl-ACP:NAD+ oxidoreductase (A-specific) (rxn05434_c0), EC 1.3.1.0
   NADH + H+ + 6-methyl-trans-oct-2-enoyl-ACP -> NAD + 6-methyl-octanoyl-ACP  (cytosol)
   Genes: NSE_RS00185

96. 6-methyl-octanoyl-ACP:malonyl-[acyl-carrier-protein] C-acyltransferase (decarboxylating) (rxn05367_c0), EC 2.3.1.0
   Malonyl-acyl-carrierprotein- + 6-methyl-octanoyl-ACP -> CO2 + ACP + 8-methyl-3-oxo-decanoyl-ACP  (cytosol)
   Genes: NSE_RS01825

97. 8-methyl-3-oxo-decanoyl-ACP:NADP+ oxidoreductase (rxn05368_c0), EC 1.1.1.0
   NADPH + H+ + 8-methyl-3-oxo-decanoyl-ACP <-> NADP + 8-methyl-3-hydroxy-decanoyl-ACP  (cytosol)
   Genes: NSE_RS02685

98. 8-methyl-3-hydroxy-decanoyl-ACP hydro-lyase (rxn05369_c0), EC 4.2.1.0
   8-methyl-3-hydroxy-decanoyl-ACP -> H2O + 8-methyl-trans-dec-2-enoyl-ACP  (cytosol)

99. 8-methyl-trans-dec-2-enoyl-ACP:NAD+ oxidoreductase (A-specific) (rxn05435_c0), EC 1.3.1.0
   NADH + H+ + 8-methyl-trans-dec-2-enoyl-ACP -> NAD + 8-methyl-decanoyl-ACP  (cytosol)
   Genes: NSE_RS00185

100. 8-methyl-decanoyl-ACP:malonyl-[acyl-carrier-protein] C-acyltransferase (decarboxylating) (rxn05371_c0), EC 2.3.1.0
   Malonyl-acyl-carrierprotein- + 8-methyl-decanoyl-ACP -> CO2 + ACP + 10-methyl-3-oxo-dodecanoyl-ACP  (cytosol)
   Genes: NSE_RS01825

101. 10-methyl-3-oxo-dodecanoyl-ACP:NADP+ oxidoreductase (rxn05372_c0), EC 1.1.1.0
   NADPH + H+ + 10-methyl-3-oxo-dodecanoyl-ACP <-> NADP + 10-methyl-3-hydroxy-dodecanoyl-ACP  (cytosol)
   Genes: NSE_RS02685

102. 10-methyl-3-hydroxy-dodecanoyl-ACP hydro-lyase (rxn05373_c0), EC 4.2.1.0
   10-methyl-3-hydroxy-dodecanoyl-ACP -> H2O + 10-methyl-trans-dodec-2-enoyl-ACP  (cytosol)

103. 10-methyl-trans-dodec-2-enoyl-ACP:NAD+ oxidoreductase (A-specific) (rxn05436_c0), EC 1.3.1.0
   NADH + H+ + 10-methyl-trans-dodec-2-enoyl-ACP -> NAD + 10-methyl-dodecanoyl-ACP  (cytosol)
   Genes: NSE_RS00185

104. 10-methyl-dodecanoyl-ACP:malonyl-[acyl-carrier-protein] C-acyltransferase (decarboxylating) (rxn05375_c0), EC 2.3.1.0
   Malonyl-acyl-carrierprotein- + 10-methyl-dodecanoyl-ACP -> CO2 + ACP + 12-methyl-3-oxo-tetra-decanoyl-ACP  (cytosol)
   Genes: NSE_RS01825

105. 12-methyl-3-oxo-tetra-decanoyl-ACP:NADP+ oxidoreductase (rxn05376_c0), EC 1.1.1.0
   NADPH + H+ + 12-methyl-3-oxo-tetra-decanoyl-ACP <-> NADP + 12-methyl-3-hydroxy-tetra-decanoyl-ACP  (cytosol)
   Genes: NSE_RS02685

106. 12-methyl-3-hydroxy-tetra-decanoyl-ACP hydro-lyase (rxn05377_c0), EC 4.2.1.0
   12-methyl-3-hydroxy-tetra-decanoyl-ACP -> H2O + 12-methyl-trans-tetra-dec-2-enoyl-ACP  (cytosol)

107. 12-methyl-trans-tetra-dec-2-enoyl-ACP:NAD+ oxidoreductase (A-specific) (rxn05437_c0), EC 1.3.1.0
   NADH + H+ + 12-methyl-trans-tetra-dec-2-enoyl-ACP -> NAD + 12-methyl-tetra-decanoyl-ACP  (cytosol)
   Genes: NSE_RS00185

108. 12-methyl-tetra-decanoyl-ACP:malonyl-[acyl-carrier-protein] C-acyltransferase (decarboxylating) (rxn05379_c0), EC 2.3.1.0
   Malonyl-acyl-carrierprotein- + 12-methyl-tetra-decanoyl-ACP -> CO2 + ACP + 14-methyl-3-oxo-hexa-decanoyl-ACP  (cytosol)
   Genes: NSE_RS01825

109. 14-methyl-3-oxo-hexa-decanoyl-ACP:NADP+ oxidoreductase (rxn05380_c0), EC 1.1.1.0
   NADPH + H+ + 14-methyl-3-oxo-hexa-decanoyl-ACP <-> NADP + 14-methyl-3-hydroxy-hexa-decanoyl-ACP  (cytosol)
   Genes: NSE_RS02685

110. 14-methyl-3-hydroxy-hexa-decanoyl-ACP hydro-lyase (rxn05381_c0), EC 4.2.1.0
   14-methyl-3-hydroxy-hexa-decanoyl-ACP -> H2O + 14-methyl-trans-hexa-dec-2-enoyl-ACP  (cytosol)

111. 14-methyl-trans-hexa-dec-2-enoyl-ACP:NAD+ oxidoreductase (A-specific) (rxn05438_c0), EC 1.3.1.0
   NADH + H+ + 14-methyl-trans-hexa-dec-2-enoyl-ACP -> NAD + 14-methyl-hexa-decanoyl-ACP  (cytosol)
   Genes: NSE_RS00185

112. DNA replication (rxn13783_c0)
   -> DNA replication  (cytosol)
   Genes: NSE_RS02430 and NSE_RS01540 and NSE_RS00660 and NSE_RS00645 and NSE_RS02025 and NSE_RS01040 and NSE_RS01465 and NSE_RS02930 and NSE_RS03915 and NSE_RS03090 and NSE_RS03900 and NSE_RS01990

113. aminopeptidase (rxn12637_c0), EC 3.4.13.18
   H2O + gly-asp-L <-> Glycine + L-Aspartate  (cytosol)
   Genes: NSE_RS01400 or NSE_RS01920

114. Gly-Phe aminopeptidase (rxn12846_c0), EC 3.4.11.2
   H2O + Gly-Phe <-> Glycine + L-Phenylalanine  (cytosol)
   Genes: NSE_RS01400 or NSE_RS01920

115. aminopeptidase (rxn12641_c0), EC 3.4.13.18
   H2O + L-alanylglycine <-> Glycine + L-Alanine  (cytosol)
   Genes: NSE_RS01400 or NSE_RS01920

116. Gly-Try aminopeptidase (rxn12847_c0), EC 3.4.11.2
   H2O + Gly-Tyr <-> Glycine + L-Tyrosine  (cytosol)
   Genes: NSE_RS01400 or NSE_RS01920

117. aminopeptidase (rxn12646_c0), EC 3.4.13.18
   H2O + Gly-Gln <-> Glycine + L-Glutamine  (cytosol)
   Genes: NSE_RS01400 or NSE_RS01920

118. Gly-Cys aminopeptidase (rxn12844_c0), EC 3.4.11.2
   H2O + Gly-Cys <-> Glycine + L-Cysteine  (cytosol)
   Genes: NSE_RS01400 or NSE_RS01920

119. methionyl aminopeptidase (rxn12634_c0)
   H2O + gly-glu-L <-> L-Glutamate + Glycine  (cytosol)
   Genes: NSE_RS01400 or NSE_RS01920

120. 10-Formyltetrahydrofolate:L-glutamate ligase (ADP-forming) (rxn01210_c0), EC 6.3.2.12, 6.3.2.17
   ATP + L-Glutamate + 10-Formyltetrahydrofolate -> ADP + Phosphate + H+ + 10-Formyl-THF-L-glutamate  (cytosol)
   Genes: NSE_RS02905
   KEGG R01654

121. methionyl aminopeptidase (rxn12640_c0)
   H2O + ala-L-glu-L <-> L-Glutamate + L-Alanine  (cytosol)
   Genes: NSE_RS01400 or NSE_RS01920

122. 4-Hydroxy-L-glutamate:2-oxoglutarate aminotransferase (rxn02339_c0), EC 2.6.1.23
   2-Oxoglutarate + 4-Hydroxy-L-glutamate <-> L-Glutamate + 4-Hydroxy-2-oxoglutarate  (cytosol)
   Genes: NSE_RS03085
   KEGG R03266

123. rxn11174 (rxn11174_c0)
   Pyruvate + L-Glutamate -> 2-Oxoglutarate + D-Alanine  (cytosol)

124. menaquinone biosynthesis protein-related (rxn04675_c0), EC 2.5.1.64, 4.1.1.71, 4.1.3.-
   2-Oxoglutarate + H+ + Isochorismate -> CO2 + Pyruvate + SHCHC  (cytosol)

125. 2-Acetolactate pyruvate-lyase (carboxylating) (rxn02185_c0), EC 2.2.1.6
   Pyruvate + 2-Hydroxyethyl-ThPP -> TPP + ALCTT  (cytosol)
   KEGG R03050

126. methionyl aminopeptidase (rxn12644_c0)
   H2O + ala-L-Thr-L <-> L-Alanine + L-Threonine  (cytosol)
   Genes: NSE_RS01400 or NSE_RS01920

127. aminopeptidase (rxn12639_c0), EC 3.4.13.18
   H2O + Ala-Gln <-> L-Alanine + L-Glutamine  (cytosol)
   Genes: NSE_RS01400 or NSE_RS01920

128. aminopeptidase (rxn12633_c0), EC 3.4.13.18
   H2O + ala-L-asp-L <-> L-Alanine + L-Aspartate  (cytosol)
   Genes: NSE_RS01400 or NSE_RS01920

129. aminopeptidase (rxn12642_c0), EC 3.4.13.18
   H2O + Ala-His <-> L-Alanine + L-Histidine  (cytosol)
   Genes: NSE_RS01400 or NSE_RS01920

130. methionyl aminopeptidase (rxn12636_c0)
   H2O + H+ + met-L-ala-L <-> L-Alanine + L-Methionine  (cytosol)
   Genes: NSE_RS01400 or NSE_RS01920

131. aminopeptidase (rxn12635_c0), EC 3.4.13.18
   H2O + Gly-Met <-> Glycine + L-Methionine  (cytosol)
   Genes: NSE_RS01400 or NSE_RS01920

132. Gly-Leu aminopeptidase (rxn12845_c0), EC 3.4.11.2
   H2O + Gly-Leu <-> Glycine + L-Leucine  (cytosol)
   Genes: NSE_RS01400 or NSE_RS01920

133. methionyl aminopeptidase (rxn12645_c0)
   H2O + gly-asn-L <-> Glycine + L-Asparagine  (cytosol)
   Genes: NSE_RS01400 or NSE_RS01920

134. Threonine dehydrogenase (rxn13143_c0)
   NADH + Acetate + Glycine + 2 H+ -> H2O + NAD + L-Threonine  (cytosol)

135. para-aminobenzoate synthetase component II (rxn11258_c0)
   L-Glutamine + Chorismate -> Pyruvate + L-Glutamate + H+ + ABEE  (cytosol)

136. NAD kinase (dTTP) (rxn10060_c0), EC 2.7.1.23
   NAD + TTP <-> NADP + H+ + dTDP  (cytosol)
   Genes: NSE_RS01285

137. methionyl aminopeptidase (rxn12638_c0)
   H2O + gly-pro-L -> Glycine + L-Proline  (cytosol)
   Genes: NSE_RS01400 or NSE_RS01920

138. NCAIR synthetase and NCAIR mutase (rxn05229_c0)
   ATP + H2CO3 + AIR -> ADP + Phosphate + H+ + 5'-Phosphoribosyl-4-carboxy-5-aminoimidazole  (cytosol)
   Genes: NSE_RS00935 and NSE_RS03935

139. 14-methyl-trans-pentadec-2-enoyl-ACP:NAD+ oxidoreductase (A-specific) (rxn05450_c0), EC 1.3.1.0
   NADH + H+ + 14-methyl-trans-pentadec-2-enoyl-ACP -> NAD + 14-methyl-pentadecanoyl-ACP  (cytosol)
   Genes: NSE_RS00185

140. Acetyl-CoA:carbon-dioxide ligase (ADP-forming) (rxn06673_c0), EC 6.4.1.2
   Acetyl-CoA + Carboxybiotin-carboxyl-carrier protein -> Malonyl-CoA + Holo-[carboxylase]  (cytosol)
   Genes: NSE_RS03230
   KEGG R04386

141. 10-methyl-trans-undec-2-enoyl-ACP:NAD+ oxidoreductase (A-specific) (rxn05448_c0), EC 1.3.1.0
   NADH + H+ + 10-methyl-trans-undec-2-enoyl-ACP -> NAD + 10-methyl-undecanoyl-ACP  (cytosol)
   Genes: NSE_RS00185

142. 10-methyl-undecanoyl-ACP:malonyl-[acyl-carrier-protein] C-acyltransferase (decarboxylating) (rxn05425_c0), EC 2.3.1.0
   Malonyl-acyl-carrierprotein- + 10-methyl-undecanoyl-ACP -> CO2 + ACP + 12-methyl-3-oxo-tridecanoyl-ACP  (cytosol)
   Genes: NSE_RS01825

143. 12-methyl-3-oxo-tridecanoyl-ACP:NADP+ oxidoreductase (rxn05426_c0), EC 1.1.1.0
   NADPH + H+ + 12-methyl-3-oxo-tridecanoyl-ACP <-> NADP + 12-methyl-3-hydroxy-tridecanoyl-ACP  (cytosol)
   Genes: NSE_RS02685

144. 6-methyl-trans-hept-2-enoyl-ACP:NAD+ oxidoreductase (A-specific) (rxn05446_c0), EC 1.3.1.0
   NADH + H+ + 6-methyl-trans-hept-2-enoyl-ACP -> NAD + 6-methyl-heptanoyl-ACP  (cytosol)
   Genes: NSE_RS00185

145. 6-methyl-heptanoyl-ACP:malonyl-[acyl-carrier-protein] C-acyltransferase (decarboxylating) (rxn05417_c0), EC 2.3.1.0
   Malonyl-acyl-carrierprotein- + 6-methyl-heptanoyl-ACP -> CO2 + ACP + 8-methyl-3-oxo-nonanoyl-ACP  (cytosol)
   Genes: NSE_RS01825

146. 8-methyl-3-oxo-nonanoyl-ACP:NADP+ oxidoreductase (rxn05418_c0), EC 1.1.1.0
   NADPH + H+ + 8-methyl-3-oxo-nonanoyl-ACP <-> NADP + 8-methyl-3-hydroxy-nonanoyl-ACP  (cytosol)
   Genes: NSE_RS02685

147. guanylate kinase (GMP:dATP) (rxn09562_c0)
   H+ + dATP + GMP <-> GDP + dADP  (cytosol)
   Genes: NSE_RS02950

148. RNA transcription (rxn13784_c0)
   -> RNA transcription  (cytosol)
   Genes: NSE_RS02125 and NSE_RS03745 and NSE_RS01295 and NSE_RS03495 and NSE_RS02735 and NSE_RS03655 and NSE_RS02625 and NSE_RS01185 and NSE_RS02730

149. Ferrocytochrome-c:oxygen oxidoreductase (rxn00058_c0), EC 1.7.2.1, 1.9.3.1
   O2 + 4 H+ + 4 Cytochrome c2+ <-> 2 H2O + 4 Cytochrome c3+  (cytosol)
   Genes: NSE_RS02520 or NSE_RS02525 or NSE_RS02725
   KEGG R00081

150. aminopeptidase (rxn12643_c0), EC 3.4.13.18
   H2O + Ala-Leu -> L-Alanine + L-Leucine  (cytosol)
   Genes: NSE_RS01400 or NSE_RS01920

151. 2-octaprenyl-6-methoxyphenol hydroxylase (rxn12224_c0)
   O2 + 2-Octaprenyl-6-methoxyphenol -> H2O + 2-Octaprenyl-6-methoxy-1,4-benzoquinone  (cytosol)
   Genes: NSE_RS01555

152. Protein biosynthesis (rxn13782_c0)
   -> Protein biosynthesis  (cytosol)
   Genes: NSE_RS03210 and NSE_RS01155 and NSE_RS02335 and NSE_RS01085 and NSE_RS00270 and NSE_RS01070 and NSE_RS01160 and NSE_RS01130 and NSE_RS00385 and NSE_RS01100 and NSE_RS00855 and NSE_RS03160 and NSE_RS03640 and NSE_RS01210 and NSE_RS01120 and NSE_RS03370 and NSE_RS02395 and NSE_RS02745 and NSE_RS01090 and NSE_RS01190 and NSE_RS00360 and NSE_RS00475 and NSE_RS01335 and NSE_RS03665 and NSE_RS01095 and NSE_RS01080 and NSE_RS03865 and NSE_RS00845 and NSE_RS03690 and NSE_RS01380 and NSE_RS02785 and NSE_RS01065 and NSE_RS01180 and NSE_RS01150 and NSE_RS01030 and NSE_RS02455 and NSE_RS00280 and NSE_RS03650 and NSE_RS00215 and NSE_RS03660 and NSE_RS00840 and NSE_RS01430 and NSE_RS00275 and NSE_RS01725 and NSE_RS01145 and NSE_RS02055 and NSE_RS00260 and NSE_RS01175 and NSE_RS03080 and NSE_RS01125 and NSE_RS03700 and NSE_RS03410 and NSE_RS00600 and NSE_RS02200 and NSE_RS01135 and NSE_RS02750 and NSE_RS00850 and NSE_RS01115 and NSE_RS03415 and NSE_RS02990 and NSE_RS02040 and NSE_RS02790 and NSE_RS01075 and NSE_RS02740 and NSE_RS01930 and NSE_RS01025 and NSE_RS01140 and NSE_RS01105 and NSE_RS03075 and NSE_RS01110 and NSE_RS02100

153. 3-Oxooctodecanoyl-ACP:malonyl-[acyl-carrier-protein] C-acyltransferase (decarboxylating) (rxn05460_c0), EC 2.3.1.0
   hexadecanoyl-acp + Malonyl-acyl-carrierprotein- -> CO2 + ACP + 3-Oxooctodecanoyl-ACP  (cytosol)
   Genes: NSE_RS01825

154. 3-Hydroxyoctodecanoyl-ACP:NADP+ oxidoreductase (rxn05461_c0), EC 1.1.1.0
   NADPH + H+ + 3-Oxooctodecanoyl-ACP <-> NADP + 3-Hydroxyoctodecanoyl-ACP  (cytosol)
   Genes: NSE_RS02685

155. rxn04132 (rxn04132_c0)
   H2O + 5-Hydroxyisourate -> CO2 + H+ + (R)-Allantoin  (cytosol)
   KEGG R06063

156. 4-methyl-trans-pent-2-enoyl-ACP:NAD+ oxidoreductase (A-specific) (rxn05445_c0), EC 1.3.1.0
   NADH + H+ + 4-methyl-trans-pent-2-enoyl-ACP -> NAD + 4-methyl-pentanoyl-ACP  (cytosol)
   Genes: NSE_RS00185

157. 4-methyl-pentanoyl-ACP:malonyl-[acyl-carrier-protein] C-acyltransferase (decarboxylating) (rxn05413_c0), EC 2.3.1.0
   Malonyl-acyl-carrierprotein- + 4-methyl-pentanoyl-ACP -> CO2 + ACP + 6-methyl-3-oxo-heptanoyl-ACP  (cytosol)
   Genes: NSE_RS01825

158. 6-methyl-3-oxo-heptanoyl-ACP:NADP+ oxidoreductase (rxn05414_c0), EC 1.1.1.0
   NADPH + H+ + 6-methyl-3-oxo-heptanoyl-ACP <-> NADP + 6-methyl-3-hydroxy-heptanoyl-ACP  (cytosol)
   Genes: NSE_RS02685

159. 12-methyl-trans-tridec-2-enoyl-ACP:NAD+ oxidoreductase (A-specific) (rxn05449_c0), EC 1.3.1.0
   NADH + H+ + 12-methyl-trans-tridec-2-enoyl-ACP -> NAD + 12-methyl-tridecanoyl-ACP  (cytosol)
   Genes: NSE_RS00185

160. 12-methyl-tridecanoyl-ACP:malonyl-[acyl-carrier-protein] C-acyltransferase (decarboxylating) (rxn05429_c0), EC 2.3.1.0
   Malonyl-acyl-carrierprotein- + 12-methyl-tridecanoyl-ACP -> CO2 + ACP + 14-methyl-3-oxo-pentadecanoyl-ACP  (cytosol)
   Genes: NSE_RS01825

161. 14-methyl-3-oxo-pentadecanoyl-ACP:NADP+ oxidoreductase (rxn05430_c0), EC 1.1.1.0
   NADPH + H+ + 14-methyl-3-oxo-pentadecanoyl-ACP <-> NADP + 14-methyl-3-hydroxy-pentadecanoyl-ACP  (cytosol)
   Genes: NSE_RS02685

162. glycerol-3-phosphate: acyl-coa acyltransferase (16:0) (rxn10202_c0), EC 2.3.1.15
   H+ + Glycerol-3-phosphate + Palmitoyl-CoA -> CoA + 1-hexadecanoyl-sn-glycerol 3-phosphate  (cytosol)
   Genes: NSE_RS02995

163. palmitoyl-1-acylglycerol-3-phosphate O-acyltransferase (rxn10211_c0), EC 2.3.1.51
   Palmitoyl-CoA + 1-hexadecanoyl-sn-glycerol 3-phosphate -> CoA + 1,2-dihexadecanoyl-sn-glycerol 3-phosphate  (cytosol)
   Genes: NSE_RS01650

164. Dihydrolipoamide:NAD+ oxidoreductase (rxn01241_c0), EC 1.8.1.4
   NAD + Dihydrolipoamide <-> NADH + H+ + Lipoamide  (cytosol)
   Genes: NSE_RS01865 or NSE_RS02705
   KEGG R01698

165. 8-methyl-trans-non-2-enoyl-ACP:NAD+ oxidoreductase (A-specific) (rxn05447_c0), EC 1.3.1.0
   NADH + H+ + 8-methyl-trans-non-2-enoyl-ACP -> NAD + 8-methyl-nonanoyl-ACP  (cytosol)
   Genes: NSE_RS00185

166. 8-methyl-nonanoyl-ACP:malonyl-[acyl-carrier-protein] C-acyltransferase (decarboxylating) (rxn05421_c0), EC 2.3.1.0
   Malonyl-acyl-carrierprotein- + 8-methyl-nonanoyl-ACP -> CO2 + ACP + 10-methyl-3-oxo-undecanoyl-ACP  (cytosol)
   Genes: NSE_RS01825

167. 10-methyl-3-oxo-undecanoyl-ACP:NADP+ oxidoreductase (rxn05422_c0), EC 1.1.1.0
   NADPH + H+ + 10-methyl-3-oxo-undecanoyl-ACP <-> NADP + 10-methyl-3-hydroxy-undecanoyl-ACP  (cytosol)
   Genes: NSE_RS02685

168. rxn04133 (rxn04133_c0)
   H2O + 5-Hydroxyisourate -> CO2 + H+ + Allantoin  (cytosol)
   KEGG R06064

169. hydrogen peroxide reductase (thioredoxin) (rxn09296_c0), EC 1.11.1.-
   H2O2 + trdrd -> 2 H2O + trdox  (cytosol)
   Genes: NSE_RS03645

170. trans-Octodec-2-enoyl-ACP:NAD+ oxidoreductase (A-specific) (rxn05464_c0), EC 1.3.1.0
   NADH + H+ + trans-Octodec-2-enoyl-ACP -> NAD + Octodecanoyl-ACP  (cytosol)
   Genes: NSE_RS00185

171. stearoyl-cardiolipin synthase (rxn10336_c0)
   2 Phosphatidylglycerol dioctadecanoyl -> Glycerol + Stearoylcardiolipin (B. subtilis)  (cytosol)

172. 2-oxobutanoate:ferredoxin 2-oxidoreductase (CoA-propionylating) (rxn05940_c0), EC 1.2.7.1, 1.2.7.2
   CO2 + H+ + Propionyl-CoA + Reducedferredoxin -> CoA + 2-Oxobutyrate + Oxidizedferredoxin  (cytosol)

173. (S)-2-Aceto-2-hydroxybutanoate pyruvate-lyase (carboxylating) (rxn03194_c0), EC 2.2.1.6
   2-Oxobutyrate + 2-Hydroxyethyl-ThPP -> TPP + 2-Aceto-2-hydroxybutanoate  (cytosol)
   KEGG R04673

174. L-Arginine,NADPH:oxygen oxidoreductase (nitric-oxide-forming) (rxn00399_c0), EC 1.14.13.39
   2 H2O + NADP + H+ + 2 Citrulline + 2 NO -> NADPH + 3 O2 + 2 L-Arginine  (cytosol)

175. 4-hydroxy-benzyl-alcohol dehydrogenase (rxn12239_c0)
   NAD + 4-Hydroxy-benzylalcohol -> NADH + H+ + p-Hydroxybenzaldehyde  (cytosol)

176. D-glucose-6-phosphate aldose-ketose-isomerase (rxn00558_c0), EC 5.3.1.9
   D-glucose-6-phosphate -> D-fructose-6-phosphate  (cytosol)
   KEGG R00771

177. Glucosamine-6-phosphate deaminase (rxn13141_c0)
   NH3 + D-fructose-6-phosphate -> H2O + D-Glucosamine1-phosphate  (cytosol)

178. L-serine:NAD+ oxidoreductase (deaminating) (rxn00419_c0), EC 1.4.1.7
   NADH + NH3 + H+ + Hydroxypyruvate -> H2O + NAD + L-Serine  (cytosol)
   KEGG R00581

179. coproporphyrinogen oxidase (rxn12220_c0)
   2 O2 + 2 H+ + CoproporphyrinogenIII -> 2 CO2 + 2 H2O2 + ProtoporphyrinogenIX  (cytosol)

180. rxn12060 (rxn12060_c0)
   2 S-Adenosyl-homocysteine + 2 H+ + Theophylline -> 2 S-Adenosyl-L-methionine + XAN  (cytosol)
   KEGG R08410

181. Spermidine synthase (rxn13085_c0)
   S-Adenosyl-L-methionine + Putrescine -> CO2 + 5-Methylthioadenosine + Spermidine  (cytosol)

182. S-Adenosyl-L-methionine hydrolase (rxn00125_c0), EC 3.3.1.2
   H+ + 5-Methylthioadenosine + L-Homoserine -> H2O + S-Adenosyl-L-methionine  (cytosol)
   KEGG R00175

183. (S)-2-methylbutanoyl-CoA:oxygen 2,3-oxidoreductase (rxn02268_c0), EC 1.3.99.2
   2 H2O + 2 Tiglyl-CoA -> O2 + 2 2-Methylbutyryl-CoA  (cytosol)

184. Adenosine 3',5'-bisphosphate 3'-phosphohydrolase (rxn00137_c0), EC 3.1.3.7
   H2O + Adenosine 3-5-bisphosphate -> Phosphate + AMP  (cytosol)
   KEGG R00188

185. rxn12008 (rxn12008_c0), EC 2.5.1.-
   Isopentenyldiphosphate + all-trans-Heptaprenyl diphosphate -> PPi + H+ + Farnesylfarnesylgeraniol  (cytosol)
   KEGG R05611